IMP biosynthesis via de novo pathway in Saccharopolyspora spinosa

Class: Purine metabolism. Proteins placed by automatic annotation (unreviewed entries).

Sub-pathway: IMP from 5-formamido-1-(5-phospho-D-ribosyl)imidazole-4-carboxamide
Step 1 of 1: IMP cyclohydrolase (EC 3.5.4.10); phosphoribosylaminoimidazolecarboxamide formyltransferase (EC 2.1.2.3). Genes: purH (A8926_0255, A0A2N3XQ07)
  IMP + H2O = 5-formamido-1-(5-phospho-D-ribosyl)imidazole-4-carboxamide [RHEA:18445]
  (6R)-10-formyltetrahydrofolate + 5-amino-1-(5-phospho-beta-D-ribosyl)imidazole-4-carboxamide = 5-formamido-1-(5-phospho-D-ribosyl)imidazole-4-carboxamide + (6S)-5,6,7,8-tetrahydrofolate [RHEA:22192]

Sub-pathway: N(1)-(5-phospho-D-ribosyl)glycinamide from 5-phospho-alpha-D-ribose 1-diphosphate
Step 1 of 2: amidophosphoribosyltransferase (EC 2.4.2.14). Genes: purF (A8926_0709, A0A2N3XRH0)
  5-phospho-beta-D-ribosylamine + L-glutamate + diphosphate = 5-phospho-alpha-D-ribose 1-diphosphate + L-glutamine + H2O [RHEA:14905]
Step 2 of 2: phosphoribosylamine--glycine ligase (EC 6.3.4.13). Genes: purD (A8926_0756, A0A2N3XRE3)
  5-phospho-beta-D-ribosylamine + glycine + ATP = N(1)-(5-phospho-beta-D-ribosyl)glycinamide + ADP + phosphate + H(+) [RHEA:17453]

Sub-pathway: N(2)-formyl-N(1)-(5-phospho-D-ribosyl)glycinamide from N(1)-(5-phospho-D-ribosyl)glycinamide (10-formyl THF route)
Step 1 of 1: phosphoribosylglycinamide formyltransferase 1 (EC 2.1.2.2). Genes: purN (A8926_0256, A0A2N3XQ10)
  N(1)-(5-phospho-beta-D-ribosyl)glycinamide + (6R)-10-formyltetrahydrofolate = N(2)-formyl-N(1)-(5-phospho-beta-D-ribosyl)glycinamide + (6S)-5,6,7,8-tetrahydrofolate + H(+) [RHEA:15053]

Sub-pathway: 5-amino-1-(5-phospho-D-ribosyl)imidazole from N(2)-formyl-N(1)-(5-phospho-D-ribosyl)glycinamide
Step 1 of 2: phosphoribosylformylglycinamidine synthase (EC 6.3.5.3). Genes: purS (A8926_0733, A0A2N3XRB1), purL (A8926_0731, A0A2N3XRG2)
  N(2)-formyl-N(1)-(5-phospho-beta-D-ribosyl)glycinamide + L-glutamine + ATP + H2O = 2-formamido-N(1)-(5-O-phospho-beta-D-ribosyl)acetamidine + L-glutamate + ADP + phosphate + H(+) [RHEA:17129]
Step 1 of 2: phosphoribosylformylglycinamidine synthase (EC 6.3.5.3); glutaminase (EC 3.5.1.2). Genes: purQ (A8926_0732, A0A2N3XRD5)
  N(2)-formyl-N(1)-(5-phospho-beta-D-ribosyl)glycinamide + L-glutamine + ATP + H2O = 2-formamido-N(1)-(5-O-phospho-beta-D-ribosyl)acetamidine + L-glutamate + ADP + phosphate + H(+) [RHEA:17129]
  L-glutamine + H2O = L-glutamate + NH4(+) [RHEA:15889]
Step 2 of 2: phosphoribosylformylglycinamidine cyclo-ligase (EC 6.3.3.1). Genes: purM (A8926_0708, A0A2N3XRC4)
  2-formamido-N(1)-(5-O-phospho-beta-D-ribosyl)acetamidine + ATP = 5-amino-1-(5-phospho-beta-D-ribosyl)imidazole + ADP + phosphate + H(+) [RHEA:23032]

Sub-pathway: 5-amino-1-(5-phospho-D-ribosyl)imidazole-4-carboxylate from 5-amino-1-(5-phospho-D-ribosyl)imidazole (N5-CAIR route)
Step 1 of 2: 5-(carboxyamino)imidazole ribonucleotide synthase (EC 6.3.4.18). Genes: purK (A8926_0048, A0A2N3XPJ0)
  5-amino-1-(5-phospho-beta-D-ribosyl)imidazole + hydrogencarbonate + ATP = 5-carboxyamino-1-(5-phospho-D-ribosyl)imidazole + ADP + phosphate + 2 H(+) [RHEA:19317]
Step 2 of 2: 5-(carboxyamino)imidazole ribonucleotide mutase (EC 5.4.99.18). Genes: purE (A8926_0047, A0A2N3XPH9)
  5-carboxyamino-1-(5-phospho-D-ribosyl)imidazole + H(+) = 5-amino-1-(5-phospho-D-ribosyl)imidazole-4-carboxylate [RHEA:13193]

Sub-pathway: 5-amino-1-(5-phospho-D-ribosyl)imidazole-4-carboxamide from 5-amino-1-(5-phospho-D-ribosyl)imidazole-4-carboxylate
Step 1 of 2: phosphoribosylaminoimidazolesuccinocarboxamide synthase (EC 6.3.2.6). Genes: purC (A8926_0739, A0A2N3XRJ9)
  5-amino-1-(5-phospho-D-ribosyl)imidazole-4-carboxylate + L-aspartate + ATP = (2S)-2-[5-amino-1-(5-phospho-beta-D-ribosyl)imidazole-4-carboxamido]succinate + ADP + phosphate + 2 H(+) [RHEA:22628]
Step 2 of 2: adenylosuccinate lyase (EC 4.3.2.2). Genes: A8926_0741 (A0A2N3XRH3)
  N(6)-(1,2-dicarboxyethyl)-AMP = fumarate + AMP [RHEA:16853]
  (2S)-2-[5-amino-1-(5-phospho-beta-D-ribosyl)imidazole-4-carboxamido]succinate = 5-amino-1-(5-phospho-beta-D-ribosyl)imidazole-4-carboxamide + fumarate [RHEA:23920]

Sub-pathway: formate from 10-formyl-5,6,7,8-tetrahydrofolate
Step 1 of 1: formyltetrahydrofolate deformylase (EC 3.5.1.10). Genes: purU (A8926_0559, A0A2N3XQV7), purU (A8926_5036, A0A2N3Y2E6)
  (6R)-10-formyltetrahydrofolate + H2O = (6S)-5,6,7,8-tetrahydrofolate + formate + H(+) [RHEA:19833]
